5-phospho-alpha-D-ribose 1-diphosphate biosynthesis in Pseudoselenomonas caprae

Class: Metabolic intermediate biosynthesis. Proteins placed by automatic annotation (unreviewed entries).

Sub-pathway: 5-phospho-alpha-D-ribose 1-diphosphate from D-ribose 5-phosphate (route I)
Step 1 of 1: ribose-phosphate diphosphokinase (EC 2.7.6.1). Genes: prs (FZ041_10290, A0A5D6WI66)
  D-ribose 5-phosphate + ATP = 5-phospho-alpha-D-ribose 1-diphosphate + AMP + H(+) [RHEA:15609]

Not placed at a step:
Member: phosphopentomutase (EC 5.4.2.7). Genes: deoB (FZ041_10100, A0A5D6WJ84)
  2-deoxy-alpha-D-ribose 1-phosphate = 2-deoxy-D-ribose 5-phosphate [RHEA:27658]
  alpha-D-ribose 1-phosphate = D-ribose 5-phosphate [RHEA:18793]
